Organism: Fragaria vesca
Source: MapMan bin assignment (PLAZA 5.0)

Genes assigned to this bin (2):
- FvH4_3g22760
- FvH4_6g31880

MapMan bin: Cytoskeleton organisation > microtubular network > microtubule Tubulin heterodimer formation > Augmin gamma-Tubulin Ring Complex recruiting complex > component AUG4
Identifier: 20.1.2.2.4
Parent bin: Cytoskeleton organisation > microtubular network > microtubule Tubulin heterodimer formation > Augmin gamma-Tubulin Ring Complex recruiting complex
